# Aminoacyl-tRNA biosynthesis - Hyphococcus flavus
KEGG pathway hfl00970
Organism: Hyphococcus flavus (Prokaryotes > Bacteria > Alphaproteobacteria > Hyphococcus)
Derived from the reference map by orthology, which does not show that the pathway is active here.
Class: Genetic Information Processing > Translation

Reactions:
* L-Tyrosine => L-Tyrosyl-tRNA(Tyr). ATP + L-Tyrosine + tRNA(Tyr) <=> AMP + Diphosphate + L-Tyrosyl-tRNA(Tyr) (R02918, EC 6.1.1.1). Catalysed by tyrosyl-tRNA synthetase: tyrS (PUV54_02175).
* L-Alanine => L-Alanyl-tRNA. ATP + L-Alanine + tRNA(Ala) <=> AMP + Diphosphate + L-Alanyl-tRNA (R03038, EC 6.1.1.7). Catalysed by alanyl-tRNA synthetase: alaS (PUV54_10335).
* L-Arginine => L-Arginyl-tRNA(Arg). ATP + L-Arginine + tRNA(Arg) <=> AMP + Diphosphate + L-Arginyl-tRNA(Arg) (R03646, EC 6.1.1.19). Catalysed by arginyl-tRNA synthetase: argS (PUV54_15775).
* L-Asparaginyl-tRNA(Asn) => L-Aspartyl-tRNA(Asn). L-Asparaginyl-tRNA(Asn) + L-Glutamate + Orthophosphate + ADP <=> L-Aspartyl-tRNA(Asn) + L-Glutamine + ATP + H2O (R04212, EC 6.3.5.6). Catalysed by aspartyl-tRNA(Asn)/glutamyl-tRNA(Gln) amidotransferase subunit A: gatA (PUV54_15675); aspartyl-tRNA(Asn)/glutamyl-tRNA(Gln) amidotransferase subunit B: gatB (PUV54_15660); aspartyl-tRNA(Asn)/glutamyl-tRNA(Gln) amidotransferase subunit C: gatC (PUV54_15680).
* L-Cysteine => L-Cysteinyl-tRNA(Cys). ATP + L-Cysteine + tRNA(Cys) <=> AMP + Diphosphate + L-Cysteinyl-tRNA(Cys) (R03650, EC 6.1.1.16). Catalysed by cysteinyl-tRNA synthetase: cysS (PUV54_08150).
* Glutaminyl-tRNA => L-Glutamyl-tRNA(Gln). Glutaminyl-tRNA + L-Glutamate + Orthophosphate + ADP <=> L-Glutamyl-tRNA(Gln) + L-Glutamine + ATP + H2O (R03905, EC 6.3.5.7). Catalysed by aspartyl-tRNA(Asn)/glutamyl-tRNA(Gln) amidotransferase subunit A: gatA; aspartyl-tRNA(Asn)/glutamyl-tRNA(Gln) amidotransferase subunit B: gatB; aspartyl-tRNA(Asn)/glutamyl-tRNA(Gln) amidotransferase subunit C: gatC.
* Glycine => Glycyl-tRNA(Gly). ATP + Glycine + tRNA(Gly) <=> AMP + Diphosphate + Glycyl-tRNA(Gly) (R03654, EC 6.1.1.14). Catalysed by glycyl-tRNA synthetase alpha chain: PUV54_10185; glycyl-tRNA synthetase beta chain: glyS (PUV54_10220).
* L-Histidine => L-Histidyl-tRNA(His). ATP + L-Histidine + tRNA(His) <=> AMP + Diphosphate + L-Histidyl-tRNA(His) (R03655, EC 6.1.1.21). Catalysed by histidyl-tRNA synthetase: hisS (PUV54_08445).
* L-Isoleucine => L-Isoleucyl-tRNA(Ile). ATP + L-Isoleucine + tRNA(Ile) <=> AMP + Diphosphate + L-Isoleucyl-tRNA(Ile) (R03656, EC 6.1.1.5). Catalysed by isoleucyl-tRNA synthetase: ileS (PUV54_05015).
* L-Leucine => L-Leucyl-tRNA. ATP + L-Leucine + tRNA(Leu) <=> AMP + Diphosphate + L-Leucyl-tRNA (R03657, EC 6.1.1.4). Catalysed by leucyl-tRNA synthetase: leuS (PUV54_06185).
* L-Lysine => L-Lysyl-tRNA. ATP + L-Lysine + tRNA(Lys) <=> AMP + Diphosphate + L-Lysyl-tRNA (R03658, EC 6.1.1.6). Catalysed by lysyl-tRNA synthetase, class I: PUV54_08105.
* L-Methionine => L-Methionyl-tRNA. ATP + L-Methionine + tRNA(Met) <=> AMP + Diphosphate + L-Methionyl-tRNA (R03659, EC 6.1.1.10). Catalysed by methionyl-tRNA synthetase: metG (PUV54_13355).
* L-Methionyl-tRNA + 10-Formyltetrahydrofolate <=> Tetrahydrofolate + N-Formylmethionyl-tRNA (R03940, EC 2.1.2.9). Catalysed by methionyl-tRNA formyltransferase: fmt (PUV54_06535).
* L-Phenylalanine => L-Phenylalanyl-tRNA(Phe). ATP + L-Phenylalanine + tRNA(Phe) <=> AMP + Diphosphate + L-Phenylalanyl-tRNA(Phe) (R03660, EC 6.1.1.20). Catalysed by phenylalanyl-tRNA synthetase alpha chain: pheS (PUV54_07465); phenylalanyl-tRNA synthetase beta chain: pheT (PUV54_07480).
* L-Proline => L-Prolyl-tRNA(Pro). ATP + L-Proline + tRNA(Pro) <=> AMP + Diphosphate + L-Prolyl-tRNA(Pro) (R03661, EC 6.1.1.15). Catalysed by prolyl-tRNA synthetase: PUV54_13785.
* L-Serine => L-Seryl-tRNA(Ser). ATP + L-Serine + tRNA(Ser) <=> AMP + Diphosphate + L-Seryl-tRNA(Ser) (R03662, EC 6.1.1.11). Catalysed by seryl-tRNA synthetase: serS (PUV54_11795).
* L-Threonine => L-Threonyl-tRNA(Thr). ATP + L-Threonine + tRNA(Thr) <=> AMP + Diphosphate + L-Threonyl-tRNA(Thr) (R03663, EC 6.1.1.3). Catalysed by threonyl-tRNA synthetase: thrS (PUV54_05130).
* L-Tryptophan => L-Tryptophanyl-tRNA(Trp). ATP + L-Tryptophan + tRNA(Trp) <=> AMP + Diphosphate + L-Tryptophanyl-tRNA(Trp) (R03664, EC 6.1.1.2). Catalysed by tryptophanyl-tRNA synthetase: trpS (PUV54_04300).
* L-Valine => L-Valyl-tRNA(Val). ATP + L-Valine + tRNA(Val) <=> AMP + Diphosphate + L-Valyl-tRNA(Val) (R03665, EC 6.1.1.9). Catalysed by valyl-tRNA synthetase: PUV54_11415.
* L-Aspartate => L-Aspartyl-tRNA(Asp). tRNA(Asp) + L-Aspartate + ATP <=> L-Aspartyl-tRNA(Asp) + Diphosphate + AMP (R05577, EC 6.1.1.12). Catalysed by aspartyl-tRNA synthetase: aspS (PUV54_15295).
* L-Glutamate => L-Glutamyl-tRNA(Glu). tRNA(Glu) + L-Glutamate + ATP <=> L-Glutamyl-tRNA(Glu) + Diphosphate + AMP (R05578, EC 6.1.1.17). Catalysed by glutamyl-tRNA synthetase: gltX (PUV54_02765), gltX (PUV54_14170).
* L-Serine => L-Seryl-tRNA(Sec). ATP + L-Serine + tRNA(Sec) <=> AMP + Diphosphate + L-Seryl-tRNA(Sec) (R08218, EC 6.1.1.11). Catalysed by seryl-tRNA synthetase: serS.

Other genes on the map:
* PUV54_00400: tRNA-Ala [K14218]
* PUV54_08555: tRNA-Arg [K14219]
* PUV54_00345: tRNA-Arg [K14219]
* PUV54_02095: tRNA-Asp [K14221]
* PUV54_03465: tRNA-Gln [K14223]
* PUV54_12130: tRNA-Gly [K14225]
* PUV54_06375: tRNA-Leu [K14228]
* PUV54_00235: tRNA-Met [K14230]
* PUV54_11900: tRNA-Pro [K14232]
* PUV54_08610: tRNA-Ser [K14233]
* PUV54_11485: tRNA-Thr [K14234]
* PUV54_14805: tRNA-Thr [K14234]
* PUV54_13895: tRNA-Trp [K14235]
* PUV54_11940: tRNA-Tyr [K14236]
